# Peroxisome - Leptospira milleri
KEGG pathway lmil04146
Organism: Leptospira milleri (Prokaryotes > Bacteria > Spirochaetota > Leptospira)
Derived from the reference map by orthology, which does not show that the pathway is active here.
Only part of this genome's gene assignments is listed here.
Class: Cellular Processes > Transport and catabolism

[Genes]
* AB3N58_08965: hydroxymethylglutaryl-CoA lyase [K01640; EC 4.1.3.4]
